Pathway: Lipopolysaccharide biosynthesis - Pseudoxanthomonas suwonensis 11-1
KEGG pathway psu00540
Organism: Pseudoxanthomonas suwonensis 11-1 (Prokaryotes > Bacteria > other Gammaproteobacteria > Pseudoxanthomonas)
Genes are placed on KEGG's reference pathway by orthology. The organism may not use every step.
Class: Metabolism > Glycan biosynthesis and metabolism

KDO2-lipid A biosynthesis, Raetz pathway, LpxL-LpxM type (module M00060, partly present):
Step 1: UDP-N-acetyl-alpha-D-glucosamine => UDP-3-O-(3-hydroxytetradecanoyl)-N-acetylglucosamine. (3R)-3-Hydroxytetradecanoyl-[acyl-carrier protein] + UDP-N-acetyl-alpha-D-glucosamine <=> Acyl-carrier protein + UDP-3-O-(3-hydroxytetradecanoyl)-N-acetylglucosamine (R04567, EC 2.3.1.129). Catalysed by UDP-N-acetylglucosamine acyltransferase: Psesu_0788.
Step 2: UDP-3-O-(3-hydroxytetradecanoyl)-N-acetylglucosamine => UDP-3-O-(3-hydroxytetradecanoyl)-D-glucosamine. UDP-3-O-(3-hydroxytetradecanoyl)-N-acetylglucosamine + H2O <=> UDP-3-O-(3-hydroxytetradecanoyl)-D-glucosamine + Acetate (R04587, EC 3.5.1.108). Catalysed by UDP-3-O-[3-hydroxymyristoyl] N-acetylglucosamine deacetylase: Psesu_0645.
Step 3: UDP-3-O-(3-hydroxytetradecanoyl)-D-glucosamine => UDP-2,3-bis(3-hydroxytetradecanoyl)glucosamine. UDP-3-O-(3-hydroxytetradecanoyl)-D-glucosamine + (3R)-3-Hydroxytetradecanoyl-[acyl-carrier protein] <=> UDP-2,3-bis(3-hydroxytetradecanoyl)glucosamine + Acyl-carrier protein (R04550, EC 2.3.1.191). Catalysed by UDP-3-O-[3-hydroxymyristoyl] glucosamine N-acyltransferase: Psesu_0790.
Step 4: UDP-2,3-bis(3-hydroxytetradecanoyl)glucosamine => Lipid X. UDP-2,3-bis(3-hydroxytetradecanoyl)glucosamine + H2O <=> UMP + Lipid X (R04549, EC 3.6.1.54). Catalysed by UDP-2,3-diacylglucosamine hydrolase: Psesu_2256.
Step 5: UDP-2,3-bis(3-hydroxytetradecanoyl)glucosamine + Lipid X => Lipid A disaccharide. UDP-2,3-bis(3-hydroxytetradecanoyl)glucosamine + Lipid X <=> UDP + Lipid A disaccharide (R04606, EC 2.4.1.182). Catalysed by lipid-A-disaccharide synthase: Psesu_0787.
Step 6: Lipid A disaccharide => 2,3,2'3'-Tetrakis(3-hydroxytetradecanoyl)-D-glucosaminyl-1,6-beta-D-glucosamine 1,4'-bisphosphate. ATP + Lipid A disaccharide <=> ADP + 2,3,2'3'-Tetrakis(3-hydroxytetradecanoyl)-D-glucosaminyl-1,6-beta-D-glucosamine 1,4'-bisphosphate (R04657, EC 2.7.1.130). Catalysed by tetraacyldisaccharide 4'-kinase: Psesu_1319.
Step 7: 2,3,2'3'-Tetrakis(3-hydroxytetradecanoyl)-D-glucosaminyl-1,6-beta-D-glucosamine 1,4'-bisphosphate => 3-Deoxy-D-manno-octulosonyl-lipid IV(A). 2,3,2'3'-Tetrakis(3-hydroxytetradecanoyl)-D-glucosaminyl-1,6-beta-D-glucosamine 1,4'-bisphosphate + CMP-3-deoxy-D-manno-octulosonate <=> 3-Deoxy-D-manno-octulosonyl-lipid IV(A) + CMP (R04658, EC 2.4.99.12). Catalysed by 3-deoxy-D-manno-octulosonic-acid transferase: Psesu_0429.
Step 8: 3-Deoxy-D-manno-octulosonyl-lipid IV(A) => KDO2-lipid IVA. 3-Deoxy-D-manno-octulosonyl-lipid IV(A) + CMP-3-deoxy-D-manno-octulosonate <=> KDO2-lipid IVA + CMP (R05074, EC 2.4.99.13). Catalysed by 3-deoxy-D-manno-octulosonic-acid transferase: Psesu_0429.
Step 9: KDO2-lipid IVA => Lauroyl-KDO2-lipid IV(A). Dodecanoyl-[acyl-carrier protein] + KDO2-lipid IVA <=> Lauroyl-KDO2-lipid IV(A) + Acyl-carrier protein (R05146, EC 2.3.1.241). Catalysed by Kdo2-lipid IVA lauroyltransferase/acyltransferase: Psesu_0428, Psesu_2886.
Step 10: Lauroyl-KDO2-lipid IV(A) => KDO2-lipid A. Reaction R05075. No gene is listed for this step.

Further reactions:
* 1-Dephospho-KDO2-lipid A => 1-PEtN-KDO2-lipid A. Phosphatidylethanolamine + 1-Dephospho-KDO2-lipid A <=> Diacylglycerol + 1-PEtN-KDO2-lipid A (R12202, EC 2.7.8.43). Catalysed by lipid A ethanolaminephosphotransferase: Psesu_2159.
* 4'-Dephosphorylated 1-PEtN-KDO-lipid A => H. pylori KDO-lipid A. 4'-Dephosphorylated 1-PEtN-KDO-lipid A + H2O <=> H. pylori KDO-lipid A + (R)-3-(Tetradecanoyloxy)hexadecanoic acid (R12204, EC 3.1.1.-). Catalysed by lipid A 3-O-deacylase: Psesu_0283.
* 3-Deoxy-D-manno-octulosonyl-lipid IV(A) => 4-O-Phospho-alpha-Kdo-(2->6)-lipid IVA. 3-Deoxy-D-manno-octulosonyl-lipid IV(A) + ATP <=> 4-O-Phospho-alpha-Kdo-(2->6)-lipid IVA + ADP (R09767, EC 2.7.1.166). Catalysed by 3-deoxy-D-manno-octulosonic acid kinase: Psesu_2026.
* KDO2-lipid A => KDO2-lipid A 1-(2-aminoethyl diphosphate). Phosphatidylethanolamine + KDO2-lipid A <=> Diacylglycerol + KDO2-lipid A 1-(2-aminoethyl diphosphate) (R11555, EC 2.7.8.43). Catalysed by lipid A ethanolaminephosphotransferase: Psesu_2159.
* KDO2-lipid A 1-(2-aminoethyl diphosphate) => KDO2-lipid A 1,4'-bis(2-aminoethyl diphosphate). Phosphatidylethanolamine + KDO2-lipid A 1-(2-aminoethyl diphosphate) <=> Diacylglycerol + KDO2-lipid A 1,4'-bis(2-aminoethyl diphosphate) (R11557, EC 2.7.8.43). Catalysed by lipid A ethanolaminephosphotransferase: Psesu_2159.
* KDO2-lipid A => 3'-O-Deacylated KDO2-lipid A. KDO2-lipid A + H2O <=> 3'-O-Deacylated KDO2-lipid A + (R)-3-(Tetradecanoyloxy)tetradecanoic acid (R12196, EC 3.1.1.-). Catalysed by lipid A 3-O-deacylase: Psesu_0283.
* Octadecanoyl-[acyl-carrier protein] + H. pylori KDO2-lipid IVA <=> Stearoyl-KDO2-lipid IVA + Acyl-carrier protein (R12193, EC 2.3.1.-). Catalysed by Kdo2-lipid IVA lauroyltransferase/acyltransferase: Psesu_0428, Psesu_2886.
* 3-Deoxy-D-manno-octulosonyl-lipid IV(A) + CMP-3-deoxy-D-manno-octulosonate <=> Di[3-deoxy-D-manno-octulosonyl]-lipid IV(A) + CMP (R06285, EC 2.4.99.13). Catalysed by 3-deoxy-D-manno-octulosonic-acid transferase: Psesu_0429.
